Pantothenate and CoA biosynthesis in uncultured Gardnerella sp.
Subsystem of 293424.9 (emmamglass/bacterialvaginosis_interactions), a genome-scale metabolic model of uncultured Gardnerella sp.. It holds 9 reactions and 6 genes.
The model file names no subsystems; reactions are grouped by the subsystem or pathway that their identifiers have in BiGG, VMH, KEGG or MetaCyc, so a group may be only a fragment of its pathway.
Identifiers like gva:HMPREF0424_1333 are KEGG genes, often of other species, which seem to stand in for this genome's matching genes.

1. (R)-Pantoate:NADP+ 2-oxidoreductase, EC 1.1.1.169
   Pantoate + NADP ⇌ 2-Dehydropantoate + NADPH + H+  (cytosol)
   Genes: gva:HMPREF0424_1333

2. CoA:apo-[acyl-carrier-protein] pantetheinephosphotransferase, EC 2.7.8.-, 2.7.8.7
   apo-ACP + CoA ⇌ Adenosine 3-5-bisphosphate + ACP  (cytosol)
   Genes: gva:HMPREF0424_1194

3. ATP:pantothenate 4'-phosphotransferase, EC 2.7.1.33, 2.7.1.34
   Pantetheine + ATP ⇌ Phosphopantetheine + ADP + H+  (cytosol)
   Genes: gva:HMPREF0424_1063

4. Pantetheine-Phosphate Adenylyltransferase, EC 2.7.7.3
   Phosphopantetheine + ATP → Dephospho-CoA + PPi  (cytosol)
   Genes: gva:HMPREF0424_0332

5. Dephospho-Coa Kinase, EC 2.7.1.24
   ATP + Dephospho-CoA → ADP + CoA + H+  (cytosol)
   Genes: gva:HMPREF0424_0605

6. ATP:pantothenate 4'-phosphotransferase, EC 2.7.1.33
   N-Pantothenoylcysteine + ATP ⇌ (R)-4'-Phosphopantothenoyl-L-cysteine + ADP + H+  (cytosol)
   Genes: gva:HMPREF0424_1063

7. Acetolactate Synthase, EC 2.2.1.6
   2 Pyruvate + H+ → ALCTT + CO2  (cytosol)
   Genes: gva:HMPREF0424_1043

8. (R)-pantetheine amidohydrolase, EC 3.5.1.92
   H2O + Pantetheine ⇌ Cysteamine + PAN  (cytosol)

9. ATP:pantothenate 4'-phosphotransferase, EC 2.7.1.33
   PAN + ATP ⇌ 4-phosphopantothenate + ADP + H+  (cytosol)
   Genes: gva:HMPREF0424_1063